Redox homeostasis > ascorbate-based redox regulation > ascorbate metabolism > L-galactose biosynthesis pathway > L-galactose-1-phosphate phosphatase (VTC4)
Populus trichocarpa, MapMan bin assignment (PLAZA 5.0)

Identifier: 10.5.6.1.6
Parent bin: Redox homeostasis > ascorbate-based redox regulation > ascorbate metabolism > L-galactose biosynthesis pathway

Genes assigned to this bin (4):
LOC112323239, LOC7455821, LOC7458515, Potri.010G156500
